Ligand: APOE
Organism: Pan troglodytes
Protein name: Apolipoprotein E

Receptors in cell-cell communication lists:
ABCA1: listed by ConnectomeDB2025; inferred from the human pair; PMID 14754908, 24814386
LDLR: listed by ConnectomeDB2025; inferred from the human pair; PMID 12036962
LILRB4: listed by ConnectomeDB2025; inferred from the human pair; PMID 30333625
LRP1: listed by ConnectomeDB2025; inferred from the human pair; PMID 22622580, 2779654, 31677479
LRP2: listed by ConnectomeDB2025; inferred from the human pair; PMID 11421580
LRP4: listed by ConnectomeDB2025; inferred from the human pair; PMID 17889837
LRP5: listed by ConnectomeDB2025; inferred from the human pair; PMID 9832610
LRP8: listed by ConnectomeDB2025; inferred from the human pair; PMID 12167620, 12950167
LSR: listed by ConnectomeDB2025; inferred from the human pair; PMID 29178324, 7509190
SCARB1: listed by ConnectomeDB2025; inferred from the human pair; PMID 12138091
SORL1: listed by ConnectomeDB2025; inferred from the human pair; PMID 11294867
TREM2: listed by ConnectomeDB2025; inferred from the human pair; PMID 26374899, 27477018
VLDLR: listed by ConnectomeDB2025; inferred from the human pair; PMID 12167620